Organism: Inmirania thermothiophila. Proteins placed by automatic annotation (unreviewed entries).

Sub-pathway: L-methionine from S-methyl-5-thio-alpha-D-ribose 1-phosphate
Step 1 of 6: S-methyl-5-thioribose-1-phosphate isomerase (EC 5.3.1.23). Genes: mtnA (EDC57_1486, A0A3N1Y190)
  5-(methylsulfanyl)-alpha-D-ribose 1-phosphate = 5-(methylsulfanyl)-D-ribulose 1-phosphate [RHEA:19989]
  5-deoxy-alpha-D-ribose 1-phosphate = 5-deoxy-D-ribulose 1-phosphate [RHEA:61296]

Pathway: L-methionine biosynthesis via salvage pathway (amino-acid biosynthesis) in Inmirania thermothiophila.
